Ligand: MST1
Organism: Bos taurus
Protein name: Hepatocyte growth factor-like protein

Receptors in cell-cell communication lists:
1. MST1R: listed by ConnectomeDB2025; inferred from the human pair; PMID 8062829, 9045873